UDP-alpha-D-glucuronate biosynthesis in Serpentinimonas maccroryi

Class: Nucleotide-sugar biosynthesis. Proteins placed by automatic annotation (unreviewed entries).

Sub-pathway: UDP-alpha-D-glucuronate from UDP-alpha-D-glucose
Step 1 of 1: UDP-glucose 6-dehydrogenase (EC 1.1.1.22). Genes: SMCB_1910 (A0A060NX54)
  UDP-alpha-D-glucose + 2 NAD(+) + H2O = UDP-alpha-D-glucuronate + 2 NADH + 3 H(+) [RHEA:23596]
